# Nitrogen metabolism - Glycocaulis abyssi
KEGG pathway gaby00910
Organism: Glycocaulis abyssi (Prokaryotes > Bacteria > Alphaproteobacteria > Glycocaulis)
Genes are placed on KEGG's reference pathway by orthology. The organism may not use every step.
Only part of this genome's gene assignments is listed here.
Class: Metabolism > Energy metabolism

[Reactions]
- Ammonia => L-Glutamine. ATP + L-Glutamate + Ammonia <=> ADP + Orthophosphate + L-Glutamine (R00253, EC 6.3.1.2). Catalysed by glutamine synthetase: glnA (AB6B38_04675).
- L-Glutamate <=> Ammonia. L-Glutamate + NADP+ + H2O <=> 2-Oxoglutarate + Ammonia + NADPH + H+ (R00248, EC 1.4.1.13). Catalysed by glutamate synthase (NADPH) large chain: gltB (AB6B38_10170).
- L-Glutamine => L-Glutamate. 2 L-Glutamate + NADP+ <=> L-Glutamine + 2-Oxoglutarate + NADPH + H+ (R00114, EC 1.4.1.13). Catalysed by glutamate synthase (NADPH) large chain: gltB.
